Organism: Emergomyces africanus. Proteins placed by automatic annotation (unreviewed entries).

Member. Genes: ACJ72_03067 (A0A1B7P0M1)
  ATP + H2O = ADP + phosphate + H(+) [RHEA:13065]
Other members. Genes: MEF1 (ACJ72_01456, A0A1B7P570)

Pathway: polypeptide chain elongation (protein biosynthesis) in Emergomyces africanus.
